Carbohydrate-active enzymes of one genome, by CAZy family (locus or protein name [GenBank protein]).
Glycoside Hydrolases (GH) in 27 proteins; GlycosylTransferases (GT) in 17 proteins; Carbohydrate Esterases (CE) in 2 proteins; Carbohydrate-Binding Modules (CBM) in 8 proteins

GH1
  V5E33_08305 [XXM75494.1]
GH2
  V5E33_09900 (UidA) [XXM75792.1]
  V5E33_10845 [XXM75965.1]
GH3
  V5E33_00600 [XXM76241.1]
GH8
  V5E33_00565 [XXM76235.1]
GH13
  V5E33_09080 [XXM75640.1]
  V5E33_11250 [XXM76041.1]
GH25
  V5E33_03750 [XXM76806.1]
  V5E33_09105 [XXM75645.1]
  V5E33_00570 [XXM77377.1]
  V5E33_02465 [XXM76579.1]
  V5E33_04415 [XXM76928.1]
GH30
  V5E33_11025 [XXM76000.1]
GH31
  V5E33_08320 (YicI) [XXM75497.1]
  V5E33_09905 [XXM75793.1]
GH36
  V5E33_01600 [XXM76424.1]
GH43
  V5E33_01650 [XXM76434.1]
GH43+CBM91
  V5E33_08750 [XXM75576.1]
  V5E33_10715 [XXM75941.1]
GH51
  V5E33_01640 [XXM76432.1]
  V5E33_11050 [XXM76005.1]
GH65
  V5E33_11300 [XXM76051.1]
  V5E33_08825 [XXM75590.1]
  V5E33_02805 [XXM76626.1]
GH73
  V5E33_07190 [XXM75298.1]
  V5E33_01385 [XXM76386.1]
GHnc
  V5E33_04340 [XXM76913.1]
GT2
  V5E33_06200 [XXM77255.1]
  V5E33_09110 [XXM75646.1]
  V5E33_12060 [XXM77389.1]
  V5E33_02505 [XXM77281.1]
  V5E33_08720 (fragment) [XXM75570.1]
GT4
  V5E33_02630 [XXM76607.1]
  V5E33_02635 [XXM76608.1]
  V5E33_03045 (Asp1) [XXM76667.1]
  V5E33_03050 [XXM76668.1]
GT26
  V5E33_07930 [XXM75430.1]
GT28
  V5E33_03120 (MurG) [XXM76681.1]
GT51
  V5E33_02930 [XXM76647.1]
  V5E33_05115 [XXM77052.1]
GT119
  V5E33_06835 [XXM75232.1]
  V5E33_03355 [XXM76727.1]
  V5E33_11365 [XXM76062.1]
GTnc
  V5E33_08725 (fragment) [XXM75571.1]
CE4
  V5E33_10790 [XXM75956.1]
CE9
  V5E33_07945 (NagA) [XXM75433.1]
CBM50
  V5E33_04750 [XXM76988.1]
  V5E33_09975 [XXM75807.1]
  V5E33_09995 [XXM75811.1]
  V5E33_04275 [XXM76900.1]
  V5E33_04345 [XXM76914.1]
CBM50+CBM50
  V5E33_03280 [XXM76713.1]

The entry described above is Levilactobacillus brevis DPL5.